Glycerol degradation via glycerol kinase pathway in Pandoraea bronchicola

Class: Polyol metabolism. Proteins placed by automatic annotation (unreviewed entries).

Sub-pathway: sn-glycerol 3-phosphate from glycerol
Step 1 of 1: glycerol kinase (EC 2.7.1.30). Genes: glpK (PBR20603_01438, A0A5E5BQU1)
  glycerol + ATP = sn-glycerol 3-phosphate + ADP + H(+) [RHEA:21644]
